PpGpp biosynthesis in Companilactobacillus mindensis DSM 14500

Class: Purine metabolism. Proteins placed by automatic annotation (unreviewed entries).

Sub-pathway: ppGpp from GTP
Step 1 of 2: GTP diphosphokinase (EC 2.7.6.5). Genes: FD29_GL002012 (A0A0R1QJ53)
  GTP + ATP = guanosine 3'-diphosphate 5'-triphosphate + AMP [RHEA:22088]

Not placed at a step:
Other members. Genes: FD29_GL001125 (A0A0R1QEZ9), FD29_GL001427 (A0A0R1QUM7)
